Vesicle trafficking > post-Golgi trafficking > target membrane fusion > membrane fusion complexes > Qa-type SNARE components > SYP1-group component
Magnolia biondii, MapMan bin assignment (PLAZA 5.0)

Identifier: 22.3.5.1.1.1
Parent bin: Vesicle trafficking > post-Golgi trafficking > target membrane fusion > membrane fusion complexes > Qa-type SNARE components

Genes assigned to this bin (6):
MBI11_g15514_MAGBIO, MBI17_g38208_MAGBIO, MBI02_g10108_MAGBIO, MBI07_g11493_MAGBIO, MBI16_g18216_MAGBIO, MBI02_g23405_MAGBIO
